Organism: Peptoniphilus harei NCTC13077, genome GCF_900638565.1 (Tissierellia); 1 of 18 orthologous groups of one pathway present.

- TraF, Type IV secretion/DNA transfer system protease TraF (COG4959): EL281_RS06100 (WP_126439551.1, 172 aa)
Not found in this genome: VirB1 (COG6031), VirB2 (COG3838), VirB3 (COG3702), VirB4 (COG3451), VirB5 (COG6032), VirB6 (COG3704), VirB7 (COG6033), VirB8 (COG3736), VirB9 (COG3504), VirB10 (COG2948), VirB11 (COG0630), VirD2 (COG3843), VirD4 (COG3505), VirJ (COG3946), TrbD (COG5268), TrbF (COG3701), TrbL (COG3846)

Pathway or system: Type IV secretion system.
